Organism: Zea mays
Source: MapMan bin assignment (MapMan store resource 537)

Genes assigned to this bin (1):
- LOC100275088 (uncharacterized LOC100275088)

MapMan bin: RNA processing > pre-RNA splicing > U2-type-intron-specific major spliceosome > U6-snRNP assembly factor (USB1)
Identifier: 16.1.1.8
Parent bin: RNA processing > pre-RNA splicing > U2-type-intron-specific major spliceosome
